MapMan bin: Chromatin organisation > post-translational histone modification > histone phosphorylation > protein kinase (AURORA)
Species: Oropetium thomaeum
Database: MapMan bin assignment (PLAZA 5.0)
Identifier: 12.3.5.1
Parent bin: Chromatin organisation > post-translational histone modification > histone phosphorylation

Genes assigned to this bin (2):
- Ot_Chr3_g07366
- Ot_Chr4_g07670
